Pinene, camphor and geraniol degradation - Brevibacterium luteolum
KEGG pathway blut00907
Organism: Brevibacterium luteolum (Prokaryotes > Bacteria > Actinomycetota > Brevibacterium)
The steps and any description are KEGG's general ones. This genome's genes are matched to them by orthology.
Class: Metabolism > Metabolism of terpenoids and polyketides

Reactions
- 7-Methyl-3-oxo-6-octenoyl-CoA => 5-Methylhex-4-enoyl-CoA. 7-Methyl-3-oxo-6-octenoyl-CoA + CoA <=> 5-Methylhex-4-enoyl-CoA + Acetyl-CoA (R08091, EC 2.3.1.16). Catalysed by acetyl-CoA acyltransferase: EW640_01640, EW640_07480.
- (2E)-5-Methylhexa-2,4-dienoyl-CoA => 3-Hydroxy-5-methylhex-4-enoyl-CoA. (2E)-5-Methylhexa-2,4-dienoyl-CoA + H2O <=> 3-Hydroxy-5-methylhex-4-enoyl-CoA (R08093, EC 4.2.1.17). Catalysed by enoyl-CoA hydratase: EW640_06515.
- 5-Methyl-3-oxo-4-hexenoyl-CoA => 3-Methylcrotonyl-CoA. 5-Methyl-3-oxo-4-hexenoyl-CoA + CoA <=> 3-Methylcrotonyl-CoA + Acetyl-CoA (R08095, EC 2.3.1.16). Catalysed by acetyl-CoA acyltransferase: EW640_01640, EW640_07480.
- cis-2-Methyl-5-isopropylhexa-2,5-dienoyl-CoA => 3-Hydroxy-2,6-dimethyl-5-methylene-heptanoyl-CoA. cis-2-Methyl-5-isopropylhexa-2,5-dienoyl-CoA + H2O <=> 3-Hydroxy-2,6-dimethyl-5-methylene-heptanoyl-CoA (R06411, EC 4.2.1.17). Catalysed by enoyl-CoA hydratase: EW640_06515.
- trans-2-Methyl-5-isopropylhexa-2,5-dienoyl-CoA => 3-Hydroxy-2,6-dimethyl-5-methylene-heptanoyl-CoA. trans-2-Methyl-5-isopropylhexa-2,5-dienoyl-CoA + H2O <=> 3-Hydroxy-2,6-dimethyl-5-methylene-heptanoyl-CoA (R06412, EC 4.2.1.17). Catalysed by enoyl-CoA hydratase: EW640_06515.
